AMP biosynthesis via salvage pathway in Actinomadura coerulea

Class: Purine metabolism. Proteins placed by automatic annotation (unreviewed entries).

Sub-pathway: AMP from ADP
Step 1 of 1: adenylate kinase (EC 2.7.4.3). Genes: adk (BKA00_004784, A0A7X0G382), adk (BKA00_001641, A0A7X0KXV1)
  AMP + ATP = 2 ADP [RHEA:12973]

Sub-pathway: AMP from adenine
Step 1 of 1: adenine phosphoribosyltransferase (EC 2.4.2.7). Genes: apt (BKA00_001343, A0A7X0KXS3)
  AMP + diphosphate = 5-phospho-alpha-D-ribose 1-diphosphate + adenine [RHEA:16609]
